DTTP biosynthesis in Brochothrix thermosphacta

Class: Pyrimidine metabolism. Proteins placed by automatic annotation (unreviewed entries).

Member: thymidylate synthase (EC 2.1.1.45). Genes: thyA (CNY62_10885, A0A1D2KV23)
  dUMP + (6R)-5,10-methylene-5,6,7,8-tetrahydrofolate = 7,8-dihydrofolate + dTMP [RHEA:12104]
